A KEGG organism pathway
Organism: Pseudomonas oryzihabitans PRS08-11306 (Prokaryotes > Bacteria > other Gammaproteobacteria > Pseudomonas)
Derived from the reference map by orthology, which does not show that the pathway is active here.

Reactions
- Nitrite => Ammonia. Ammonia + 3 NAD+ + 2 H2O <=> Nitrite + 3 NADH + 3 H+ (R00787, EC 1.7.1.15). Catalysed by nitrite reductase (NADH) large subunit: BJP27_20515; nitrite reductase (NADH) small subunit: BJP27_20520.
- Ammonia => L-Glutamine. ATP + L-Glutamate + Ammonia <=> ADP + Orthophosphate + L-Glutamine (R00253, EC 6.3.1.2). Catalysed by glutamine synthetase: BJP27_01555, BJP27_09845, BJP27_09855, BJP27_12455.
- L-Glutamate <=> Ammonia. L-Glutamate + NAD+ + H2O <=> 2-Oxoglutarate + Ammonia + NADH + H+ (R00243, EC 1.4.1.2). Catalysed by glutamate dehydrogenase: BJP27_21555.
- L-Glutamate <=> Ammonia. L-Glutamate + NADP+ + H2O <=> 2-Oxoglutarate + Ammonia + NADPH + H+ (R00248, EC 1.4.1.13). Catalysed by glutamate synthase (NADPH) large chain: BJP27_17550; glutamate synthase (NADPH) small chain: BJP27_17555.
- L-Glutamine => L-Glutamate. 2 L-Glutamate + NADP+ <=> L-Glutamine + 2-Oxoglutarate + NADPH + H+ (R00114, EC 1.4.1.13). Catalysed by glutamate synthase (NADPH) large chain: BJP27_17550; glutamate synthase (NADPH) small chain: BJP27_17555.
- CO2 => HCO3-. HCO3- + H+ <=> CO2 + H2O (R10092, EC 4.2.1.1). Catalysed by carbonic anhydrase: BJP27_15295.
- HCO3- + Cyanate => Carbamate. Cyanate + H+ + HCO3- <=> CO2 + Carbamate (R03546, EC 4.2.1.104). Catalysed by cyanate lyase: BJP27_17560.
- Formamide => Ammonia + Formate. Formamide + H2O <=> Formate + Ammonia (R00524, EC 3.5.1.49). Catalysed by formamidase: BJP27_01965.

Other genes on the map
- BJP27_05135: MFS transporter [K02575]
- BJP27_04465: bicarbonate-binding protein [K15576]
- BJP27_04470: nitrate ABC transporter, permease protein [K15577]
- BJP27_04475: nitrate ABC transporter ATP-binding protein [K15578; EC 7.3.2.4]

This pathway is Nitrogen metabolism - Pseudomonas oryzihabitans PRS08-11306.
KEGG pathway ppsl00910
Class: Metabolism > Energy metabolism

The biological process of the nitrogen cycle is a complex interplay among different microorganisms catalyzing different reactions, where nitrogen is found in various oxidation states ranging from +5 in nitrate to -3 in ammonia. The core nitrogen cycle involves four reduction pathways and two oxidation pathways. Nitrogen fixation is the process of reducing atmospheric molecular nitrogen to ammonia, a biologically useful reduced form incorporated into amino acids and other vital compounds. The ability of fixing atmospheric nitrogen by the nitrogenase enzyme complex is present in restricted prokaryotes (diazotrophs). The other reduction pathways are assimilatory nitrate reduction and dissimilatory nitrate reduction both for conversion to ammonia, and denitrification. Denitrification is a respiration in which nitrate or nitrite is reduced as a terminal electron acceptor under low oxygen or anoxic conditions, producing gaseous nitrogen compounds (N2, NO and N2O) to the atmosphere. The two oxidation pathways are nitrification and anaerobic ammonium oxidation (anammox). Nitrification is the oxidation of ammonia (NH3) with oxygen into nitrite followed by the oxidation of nitrite into nitrate. The first step is performed by ammonia-oxidizing microorganisms (e.g., Nitrosomonas and Nitrosococcus) and the second step by nitrite-oxidizing microorganisms (e.g., Nitrobacter). Anammox is a biochemical process of oxidizing ammonium (NH4+) into dinitrogen gas (N2) using nitrite as an electron acceptor. It occurs in the anammoxosome, a membrane bound compartment inside the cytoplasm, of anammox bacteria (e.g., Planctomycetes).
